One subsystem of Gut microbiome atlas model msp_1041, a genome-scale metabolic model of unclassified Blautia (metagenomic species pangenome msp_1041): 38 reactions.
The model file names no subsystems; reactions are grouped by the subsystem or pathway that their identifiers have in BiGG, VMH, KEGG or MetaCyc, so a group may be only a fragment of its pathway.

- H2O + UDP-glucose => Glucose-1-phosphate + UMP in the cytosol. UDPglucose pyrophosphohydrolase (EC 3.6.1.8, 3.6.1.9, 3.6.1.45), no gene assigned.
- ATP + UMP <=> ADP + UDP in the cytosol. ATP:nucleoside-phosphate phosphotransferase (EC 2.7.4.4, 2.7.4.14, 2.7.4.22, 2.7.4.-), no gene assigned.
- H+ + Orotidylic acid <=> CO2 + UMP in the cytosol. Orotidine-5'-phosphate carboxy-lyase (EC 4.1.1.23), no gene assigned.
- ATP + CMP <=> ADP + CDP in the cytosol. ATP:CMP phosphotransferase (EC 2.7.4.14), no gene assigned.
- ATP + Cytidine => ADP + CMP in the cytosol. ATP:cytidine 5'-phosphotransferase (EC 2.7.1.48), no gene assigned.
- UTP + Cytidine => UDP + CMP in the cytosol. UTP:cytidine 5'-phosphotransferase (EC 2.7.1.48), no gene assigned.
- GTP + Cytidine => GDP + CMP in the cytosol. GTP:cytidine 5'-phosphotransferase (EC 2.7.1.48), no gene assigned.
- ATP + NH3 + UTP <=> ADP + Phosphate + CTP + 2 H+ in the cytosol. UTP:ammonia ligase(ADP-forming) (EC 6.3.4.2), no gene assigned.
- H2O + CTP => PPi + CMP in the cytosol. CTP pyrophosphohydrolase (EC 3.6.1.8), no gene assigned.
- H2O + ATP + L-Glutamine + UTP => ADP + Phosphate + L-Glutamate + CTP + 2 H+ in the cytosol. UTP:ammonia ligase(ADP-forming) (EC 6.3.4.2), no gene assigned.
- H2O + 2 ATP + L-Glutamine + H2CO3 => 2 ADP + Phosphate + L-Glutamate + H+ + Carbamoylphosphate in the cytosol. Carbon-dioxide:L-glutamine amido-ligase (ADP-forming, (EC 6.3.5.5), no gene assigned.
- L-Aspartate + Carbamoylphosphate => Phosphate + 2 H+ + N-Carbamoyl-L-aspartate in the cytosol. Carbamoyl-phosphate:L-aspartate carbamoyltransferase (EC 2.1.3.2), no gene assigned.
- H2O + S-Dihydroorotate <=> H+ + N-Carbamoyl-L-aspartate in the cytosol. (S)-Dihydroorotate amidohydrolase (EC 3.5.2.3), no gene assigned.
- H2O + UTP => PPi + UMP in the cytosol. Uridine triphosphate pyrophosphohydrolase (EC 3.6.1.8, 3.6.1.19), no gene assigned.
- ITP + Cytidine => CMP + IDP in the cytosol. ITP:cytidine 5'-phosphotransferase (EC 2.7.1.48), no gene assigned.
- Phosphate + H+ + Thymidine <=> Thymine + deoxyribose-1-phosphate in the cytosol. Thymidine:orthophosphate deoxyribosyltransferase (EC 2.4.2.4), no gene assigned.
- Phosphate + H+ + Deoxyuridine <=> Uracil + deoxyribose-1-phosphate in the cytosol. deoxyuridine:orthophosphate 2-deoxy-D-ribosyltransferase (EC 2.4.2.1, 2.4.2.4, 2.4.2.23, 2.4.2.2), no gene assigned.
- Uracil + PRPP => PPi + UMP in the cytosol. UMP:pyrophosphate phosphoribosyltransferase (EC 2.4.2.9), no gene assigned.
- Phosphate + H+ + Uridine <=> Uracil + Ribose 1-phosphate in the cytosol. Uridine:orthophosphate ribosyltransferase (EC 2.4.2.2, 2.4.2.3), no gene assigned.
- Phosphate + H+ + Cytidine <=> Cytosine + Ribose 1-phosphate in the cytosol. Cytidine:orthophosphate alpha-D-ribosyltransferase (EC 2.4.2.2), no gene assigned.
- NADH + H+ + Orotate => NAD + S-Dihydroorotate in the cytosol. (S)-Dihydroorotate:(acceptor) oxidoreductase (EC 1.3.1.14, 1.3.99.11, 1.3.3.2), no gene assigned.
- PRPP + Orotate => PPi + Orotidylic acid in the cytosol. Orotidine-5'-phosphate:pyrophosphate phosphoribosyltransferase (EC 2.4.2.10), no gene assigned.
- H2O + H+ + Cytidine => NH3 + Uridine in the cytosol. Cytidine aminohydrolase (EC 3.5.4.5), no gene assigned.
- ATP + Uridine => ADP + UMP in the cytosol. ATP:uridine 5'-phosphotransferase (EC 2.7.1.48), no gene assigned.
- UTP + Uridine => UDP + UMP in the cytosol. UTP:uridine 5'-phosphotransferase (EC 2.7.1.48), no gene assigned.
- GTP + Uridine => GDP + UMP in the cytosol. GTP:uridine 5'-phosphotransferase (EC 2.7.1.48), no gene assigned.
- ITP + Uridine => IDP + UMP in the cytosol. ITP:uridine 5'-phosphotransferase (EC 2.7.1.48), no gene assigned.
- dGTP + Uridine => UMP + dGDP in the cytosol. dGTP:uridine 5'-phosphotransferase (EC 2.7.1.48), no gene assigned.
- Uridine + dUTP => UMP + dUDP in the cytosol. dUTP:uridine 5'-phosphotransferase (EC 2.7.1.48), no gene assigned.
- dGTP + Cytidine => CMP + dGDP in the cytosol. dGTP:cytidine 5'-phosphotransferase (EC 2.7.1.48), no gene assigned.
- ATP + dTMP <=> ADP + dTDP in the cytosol. ATP:dTMP phosphotransferase (EC 2.7.4.12, 2.7.4.9), no gene assigned.
- H2O + H+ + Deoxycytidine => NH3 + Deoxyuridine in the cytosol. Deoxycytidine aminohydrolase (EC 3.5.4.14, 3.5.4.5), no gene assigned.
- ATP + Deoxyuridine => ADP + dUMP in the cytosol. ATP:deoxyuridine 5'-phosphotransferase (EC 2.7.1.21), no gene assigned.
- UTP + trdrd => H2O + dUTP + trdox in the cytosol. Ribonucleotide reductase: UTP (EC 1.17.4.2), no gene assigned.
- H2O + dUTP => PPi + dUMP in the cytosol. dUTP nucleotidohydrolase (EC 3.6.1.19, 3.6.1.23), no gene assigned.
- dUTP + Cytidine => CMP + dUDP in the cytosol. dUTP:cytidine 5'-phosphotransferase (EC 2.7.1.48), no gene assigned.
- NADP + trdrd => NADPH + H+ + trdox in the cytosol. TRDR (EC 1.6.4.5, 1.8.1.9), no gene assigned.
- UDP + trdrd => H2O + dUDP + trdox in the cytosol. 2'-Deoxyuridine 5'-diphosphate:oxidized-thioredoxin (EC 1.17.4.1), no gene assigned.

Subsystem: Pyrimidine metabolism